Histidine biosynthesis in Wansuia hejianensis NSJ-29

Genome GCF_014337215.1 (Clostridia); 10 of 11 orthologous groups present.

- PrsA, Phosphoribosylpyrophosphate synthetase (COG0462; EC 2.7.6.1): H9Q79_RS03085 (WP_118647899.1, 388 aa), H9Q79_RS16110 (WP_249328732.1, 394 aa)
  D-ribose 5-phosphate + ATP = 5-phospho-alpha-D-ribose 1-diphosphate + AMP + H(+)
- HisG, ATP phosphoribosyltransferase (COG0040; EC 2.4.2.17): H9Q79_RS04860 (WP_249329300.1, 220 aa)
  1-(5-phospho-beta-D-ribosyl)-ATP + diphosphate = 5-phospho-alpha-D-ribose 1-diphosphate + ATP
- HisI2, Phosphoribosyl-ATP pyrophosphohydrolase (COG0140; EC 3.6.1.31): H9Q79_RS04845 (WP_118644464.1, 423 aa)
  1-(5-phospho-beta-D-ribosyl)-ATP + H2O = 1-(5-phospho-beta-D-ribosyl)-5'-AMP + diphosphate + H(+)
- HisI1, Phosphoribosyl-AMP cyclohydrolase (COG0139; EC 3.5.4.19): H9Q79_RS04845 (WP_118644464.1, 423 aa)
  1-(5-phospho-beta-D-ribosyl)-5'-AMP + H2O = 1-(5-phospho-beta-D-ribosyl)-5-[(5-phospho-beta-D-ribosylamino)methylideneamino]imidazole-4-carboxamide
- HisA, Phosphoribosylformimino-5-aminoimidazole carboxamide ribonucleotide (ProFAR) isomerase (COG0106; EC 5.3.1.16): H9Q79_RS12970 (WP_118647468.1, 258 aa)
  1-(5-phospho-beta-D-ribosyl)-5-[(5-phospho-beta-D-ribosylamino)methylideneamino]imidazole-4-carboxamide = 5-[(5-phospho-1-deoxy-D-ribulos-1-ylimino)methylamino]-1-(5-phospho-beta-D-ribosyl)imidazole-4-carboxamide
- HisF, Imidazole glycerol-phosphate, synthase subunit (COG0107; EC 4.3.2.10): H9Q79_RS01965 (WP_118642452.1, 253 aa), H9Q79_RS04845 (WP_118644464.1, 423 aa)
  5-[(5-phospho-1-deoxy-D-ribulos-1-ylimino)methylamino]-1-(5-phospho-beta-D-ribosyl)imidazole-4-carboxamide + L-glutamine = D-erythro-1-(imidazol-4-yl)glycerol 3-phosphate + 5-amino-1-(5-phospho-beta-D-ribosyl)imidazole-4-carboxamide + L-glutamate + H(+)
- HisH, Imidazole glycerol-phosphate synthase, glutamine amidotransferase subunit (COG0118; EC 4.3.2.10): H9Q79_RS01960 (WP_118642454.1, 205 aa)
  5-[(5-phospho-1-deoxy-D-ribulos-1-ylimino)methylamino]-1-(5-phospho-beta-D-ribosyl)imidazole-4-carboxamide + L-glutamine = D-erythro-1-(imidazol-4-yl)glycerol 3-phosphate + 5-amino-1-(5-phospho-beta-D-ribosyl)imidazole-4-carboxamide + L-glutamate + H(+)
- HisB2, Imidazole glycerol-phosphate dehydratase (COG0131; EC 4.2.1.19): H9Q79_RS04850 (WP_249329299.1, 196 aa)
  D-erythro-1-(imidazol-4-yl)glycerol 3-phosphate = 3-(imidazol-4-yl)-2-oxopropyl phosphate + H2O
- HIS2, Histidinol phosphatase, PHP family (COG1387; EC 3.1.3.15): H9Q79_RS00925 (WP_249329011.1, 263 aa), H9Q79_RS16925 (WP_118646675.1, 236 aa)
  L-histidinol phosphate + H2O = L-histidinol + phosphate
- HisD, Histidinol dehydrogenase (COG0141; EC 1.1.1.23): H9Q79_RS04855 (WP_118644462.1, 433 aa)
  L-histidinol + 2 NAD(+) + H2O = L-histidine + 2 NADH + 3 H(+)
Not found in this genome: HisB1/GmhB (COG0241)
